# Glycerolipid metabolism - Dechloromonas sp. HYN0024
KEGG pathway dey00561
Organism: Dechloromonas sp. HYN0024 (Prokaryotes > Bacteria > Betaproteobacteria > Dechloromonas)
The steps and any description are KEGG's general ones. This genome's genes are matched to them by orthology.
Class: Metabolism > Lipid metabolism

Reactions:
- 1-Acyl-sn-glycerol 3-phosphate => Phosphatidate. Phosphatidate + CoA <=> 1-Acyl-sn-glycerol 3-phosphate + Acyl-CoA (R02241, EC 2.3.1.51). Catalysed by 1-acyl-sn-glycerol-3-phosphate acyltransferase: HYN24_13115.
- Glycerol => sn-Glycerol 3-phosphate. ATP + Glycerol <=> ADP + sn-Glycerol 3-phosphate (R00847, EC 2.7.1.30). Catalysed by glycerol kinase: glpK (HYN24_07545).
- Acyl phosphate + sn-Glycerol 3-phosphate => 1-Acyl-sn-glycerol 3-phosphate. Acyl phosphate + sn-Glycerol 3-phosphate <=> 1-Acyl-sn-glycerol 3-phosphate + Orthophosphate (R12241, EC 2.3.1.275). Catalysed by acyl phosphate:glycerol-3-phosphate acyltransferase: plsY (HYN24_02265).
- 1,2-Diacyl-sn-glycerol => Phosphatidate. ATP + 1,2-Diacyl-sn-glycerol <=> ADP + Phosphatidate (R02240, EC 2.7.1.107). Catalysed by diacylglycerol kinase (ATP): HYN24_02060, HYN24_13135.
- 1,2-Diacyl-sn-glycerol => 1,2-Diacyl-3-alpha-D-glucosyl-sn-glycerol. UDP-glucose + 1,2-Diacyl-sn-glycerol <=> UDP + 1,2-Diacyl-3-alpha-D-glucosyl-sn-glycerol (R10850, EC 2.4.1.337). Catalysed by 1,2-diacylglycerol 3-alpha-glucosyltransferase: HYN24_13150.
- D-Glycerate => 2-Phospho-D-glycerate. D-Glycerate + ATP <=> 2-Phospho-D-glycerate + ADP (R08572, EC 2.7.1.165). Catalysed by glycerate 2-kinase: HYN24_11990.
- Acyl-[acyl-carrier protein] => Acyl phosphate. Acyl-[acyl-carrier protein] + Orthophosphate <=> Acyl phosphate + Acyl-carrier protein (R12240, EC 2.3.1.274). Catalysed by phosphate acyltransferase: plsX (HYN24_07110).
